# Nutrient uptake > nitrogen assimilation > nitrate uptake system > signalling factor (NRG2)

Organism: Triticum turgidum
Source: MapMan bin assignment (PLAZA 5.0)

Genes assigned to this bin (2):
- TRITD1Bv1G134070
- TRITD1Av1G140330

Identifier: 25.1.2.2
Parent bin: Nutrient uptake > nitrogen assimilation > nitrate uptake system
